A KEGG organism pathway
Organism: Brevibacterium casei (Prokaryotes > Bacteria > Actinomycetota > Brevibacterium)
Derived from the reference map by orthology, which does not show that the pathway is active here.
Only part of this genome's gene assignments is listed here.

Genes:
- secA (I6G59_10235): preprotein translocase subunit SecA [K03070; EC 7.4.2.8]
- secA2 (I6G59_12755): preprotein translocase subunit SecA [K03070; EC 7.4.2.8]
- secD (I6G59_13550): preprotein translocase subunit SecD [K03072]
- secE (I6G59_08715): preprotein translocase subunit SecE [K03073]
- secF (I6G59_13545): preprotein translocase subunit SecF [K03074]
- secG (I6G59_13170): preprotein translocase subunit SecG [K03075]
- secY (I6G59_08970): preprotein translocase subunit SecY [K03076]
- ffh (I6G59_15295): signal recognition particle subunit SRP54 [K03106; EC 3.6.5.4]
- ftsY (I6G59_15305): fused signal recognition particle receptor [K03110]
- tatA (I6G59_12770): sec-independent protein translocase protein TatA [K03116]
- tatC (I6G59_12765): sec-independent protein translocase protein TatC [K03118]

The pathway described above: Bacterial secretion system - Brevibacterium casei
KEGG pathway bcau03070
Class: Environmental Information Processing > Membrane transport
